Cell wall organisation > hemicellulose > heteromannan > biosynthesis > mannan biosynthesis accessory protein
Citrus clementina, MapMan bin assignment (PLAZA 5.0)

Identifier: 21.2.3.1.2
Parent bin: Cell wall organisation > hemicellulose > heteromannan > biosynthesis

Genes assigned to this bin (1):
- LOC18037458 (protein MANNAN SYNTHESIS-RELATED 1)
